Organism: Saccharum spontaneum
Source: MapMan bin assignment (PLAZA 5.0)

Genes assigned to this bin (2):
- Sspon.01G0015380-1A
- Sspon.01G0015380-3C

MapMan bin: Secondary metabolism > terpenoids > carotenoid biosynthesis > xanthophylls > carotenoid hydroxylase activities > carotenoid epsilon-ring hydroxylase (LUT1)
Identifier: 9.1.6.2.1.3
Parent bin: Secondary metabolism > terpenoids > carotenoid biosynthesis > xanthophylls > carotenoid hydroxylase activities
